Clusters of the STRING functional association network
Organism: Trypanosoma brucei brucei TREU927
Each line gives the genes, then the name.

Tb11.02.4220, Tb11.02.0620, Tb927.7.7450, Tb927.7.270, Tb927.6.2050 -> Mixed, incl. Circularly permuted (CP)-type guanine nucleotide-binding (G) domain, and Endonucleolytic cleavage in ITS1 to separate SSU-rRNA from 5.8S rRNA and LSU-rRNA from tricistronic rRNA transcript (SSU-rRNA, 5.8S rRNA, LSU-rRNA)
Tb11.02.2620, Tb11.18.0014, Tb10.6k15.0530, Tb927.5.1560, Tb927.3.2830, Tb927.3.2470 -> RNA helicase, DEAD-box type, Q motif, and CBF/Mak21 family
Tb10.6k15.3650, Tb10.70.3860, TB927.1.4690, Tb927.5.3960, Tb927.8.3830 -> Peptidyl-arginine methylation, and ATP-dependent RNA helicase DEAD-box, conserved site
Tb11.01.2630, Tb11.02.0353, Tb10.6k15.3090, Tb10.70.5340, Tb10.70.7570, Tb09.211.2960, Tb10.70.1380, Tb927.5.490, Tb927.5.790, Tb927.5.800, Tb927.3.3950, Tb927.7.1530, Tb927.7.4820, Tb927.7.2340, Tb927.8.1410, Tb927.3.5400, Tb927.4.1700, Tb927.4.1900, Tb927.6.2840, Tb927.6.1900 -> Mixed, incl. Preribosome, small subunit precursor, and Peptidyl-serine modification
Tb11.01.2630, Tb10.6k15.3090, Tb09.211.2960, Tb10.70.1380, Tb927.5.490, Tb927.5.790, Tb927.5.800, Tb927.3.3950, Tb927.7.1530, Tb927.7.4820, Tb927.7.2340, Tb927.8.1410, Tb927.4.1900, Tb927.6.2840, Tb927.6.1900 -> Mixed, incl. Preribosome, small subunit precursor, and rRNA (guanine-N7)-methylation
Tb11.01.2630, Tb09.211.2960, Tb10.70.1380, Tb927.5.790, Tb927.5.800, Tb927.3.3950, Tb927.7.2340, Tb927.8.1410, Tb927.6.2840, Tb927.6.1900 -> Preribosome, small subunit precursor, and Ribosomal protein S4/S9
Tb11.01.2630, Tb09.211.2960, Tb927.3.3950, Tb927.8.1410, Tb927.6.2840 -> Preribosome, small subunit precursor
Tb11.01.3530, Tb11.02.1390, Tb10.26.0800, Tb10.6k15.1410, Tb10.70.2330, Tb10.70.4940, Tb09.211.3160, Tb09.211.0790, TB927.1.3050, Tb927.7.1510, Tb927.8.5720, Tb927.7.6450, Tb927.4.2400, Tb927.2.2450, Tb927.6.4420 -> tRNA methylation, and tRNA pseudouridine synthase
Tb11.01.3530, Tb11.02.1390, Tb10.26.0800, Tb10.6k15.1410, Tb09.211.3160, Tb09.211.0790, TB927.1.3050, Tb927.4.2400, Tb927.2.2450, Tb927.6.4420 -> tRNA methylation
Tb11.01.3530, Tb10.26.0800, Tb10.6k15.1410, Tb09.211.0790, Tb927.6.4420 -> tRNA methyltransferase complex, and tRNA (guanine-N7-)-methyltransferase activity
Tb11.01.8210, Tb11.01.8060, Tb11.01.1950, Tb10.70.2465, Tb10.100.0060, TB927.1.3880, Tb927.4.470, Tb927.4.750, Tb927.3.4410, Tb927.8.3870 -> Box H/ACA RNP complex, and Telomerase RNA binding
Tb11.01.8210, Tb10.70.2465, Tb10.100.0060, Tb927.4.470, Tb927.4.750 -> Box H/ACA RNP complex, and PUA domain superfamily
Tb10.6k15.3230, Tb927.8.2500, Tb927.7.5120, Tb927.5.2420, Tb927.6.2290 -> Mixed, incl. rRNA (uridine) methyltransferase activity, and SpoU rRNA Methylase family
Tb11.02.2830, Tb927.8.5770, Tb927.8.3310, Tb927.6.2970, Tb927.4.3380 -> ELP3/YhcC, and Myosin
Tb927.5.1230, Tb927.8.1260, Tb927.5.380, Tb927.8.5820, Tb927.8.3710 -> Mixed, incl. Endoribonuclease complex, and Trichohyalin-plectin-homology domain
Tb11.03.0780, Tb10.70.2190, Tb09.160.0380, Tb927.3.4340, Tb927.4.4650 -> Peptidyl-histidine modification, and Elongation factor G, domain IV
Tb11.01.7010, Tb11.01.6600, Tb11.01.6200, Tb11.01.5540, Tb11.01.3670, Tb11.01.3630, Tb11.01.2330, Tb11.02.5700, Tb11.02.4570, Tb11.02.2300, Tb11.18.0004, Tb11.03.0530, Tb11.03.0790, Tb10.61.0210, Tb10.26.0680, Tb10.6k15.1820, Tb10.70.2180, Tb10.70.3290, Tb10.70.6450, Tb10.70.7220, Tb09.211.3510, Tb09.211.2150, Tb09.211.0930, Tb09.160.3980, Tb09.160.3270, Tb10.70.2800, Tb927.4.410, Tb927.8.4820, Tb927.7.1670, Tb927.5.1490, Tb927.8.4500, Tb927.3.3670, Tb927.3.710, Tb927.3.1030, Tb927.5.4620, Tb927.8.750, Tb927.8.710, Tb927.3.1920, Tb927.3.5530, Tb927.8.1960, Tb927.3.2600, Tb927.6.600, Tb927.4.2430, Tb927.6.3480, Tb927.6.850, Tb927.6.1870, Tb927.2.5440 -> Mixed, incl. Eukaryotic translation initiation factor 4F complex, and Negative regulation of translation
Tb11.01.6200, Tb11.01.5540, Tb11.01.3630, Tb11.01.2330, Tb11.02.2300, Tb11.18.0004, Tb11.03.0790, Tb10.61.0210, Tb10.26.0680, Tb10.70.2180, Tb09.211.2150, Tb09.211.0930, Tb09.160.3980, Tb09.160.3270, Tb927.8.4820, Tb927.7.1670, Tb927.5.1490, Tb927.8.4500, Tb927.3.3670, Tb927.3.710, Tb927.3.1030, Tb927.5.4620, Tb927.8.750, Tb927.8.710, Tb927.3.5530, Tb927.6.3480, Tb927.6.1870, Tb927.2.5440 -> Mixed, incl. Eukaryotic translation initiation factor 4F complex, and PABC (PABP) domain
Tb11.01.6200, Tb11.01.3630, Tb11.01.2330, Tb11.18.0004, Tb11.03.0790, Tb10.61.0210, Tb10.26.0680, Tb10.70.2180, Tb09.211.0930, Tb09.160.3980, Tb09.160.3270, Tb927.8.4820, Tb927.7.1670, Tb927.5.1490, Tb927.8.4500, Tb927.3.710, Tb927.8.750, Tb927.8.710, Tb927.6.1870 -> Eukaryotic translation initiation factor 4F complex, and Translation Initiation factor eIF- 4e-like
Tb11.01.3630, Tb11.01.2330, Tb11.18.0004, Tb10.61.0210, Tb09.211.0930, Tb09.160.3980, Tb09.160.3270, Tb927.8.4820, Tb927.7.1670, Tb927.5.1490, Tb927.6.1870 -> Eukaryotic translation initiation factor 4F complex
Tb11.18.0004, Tb10.61.0210, Tb09.160.3980, Tb09.160.3270, Tb927.8.4820 -> Eukaryotic translation initiation factor 4F complex
Tb11.01.5540, Tb11.02.2300, Tb09.211.2150, Tb927.3.1030, Tb927.5.4620, Tb927.6.3480, Tb927.2.5440 -> Mixed, incl. PABC (PABP) domain, and Nuclear-transcribed mRNA poly(A) tail shortening
Tb11.01.7010, Tb11.01.6600, Tb11.01.3670, Tb11.02.5700, Tb11.02.4570, Tb11.03.0530, Tb10.6k15.1820, Tb10.70.3290, Tb10.70.6450, Tb10.70.7220, Tb09.211.3510, Tb10.70.2800, Tb927.4.410, Tb927.3.1920, Tb927.8.1960, Tb927.3.2600, Tb927.6.600, Tb927.4.2430, Tb927.6.850 -> Mixed, incl. TP53 Regulates Transcription of Cell Cycle Genes, and Pumilio-like repeats
Tb11.01.7010, Tb11.02.5700, Tb10.6k15.1820, Tb10.70.6450, Tb09.211.3510, Tb927.4.410, Tb927.3.1920, Tb927.8.1960, Tb927.3.2600, Tb927.6.600, Tb927.4.2430, Tb927.6.850 -> Mixed, incl. TP53 Regulates Transcription of Cell Cycle Genes, and poly(A)-specific ribonuclease activity
Tb10.70.6450, Tb927.4.410, Tb927.3.1920, Tb927.6.600, Tb927.6.850 -> TP53 Regulates Transcription of Cell Cycle Genes
Tb10.6k15.3640, Tb10.70.3700, Tb927.7.1560, Tb927.3.2200, Tb927.6.4000 -> SGT family, and Alternative oxidase
Tb927.3.1780, Tb927.5.4030, Tb927.6.2700, Tb927.7.3120, Tb11.01.7330, Tb11.01.7080, Tb11.01.5915, LSM4, Tb11.01.3690, Tb11.01.2940, Tb11.01.2520, Tb11.02.3460, Tb11.02.0410, Tb11.03.0510, Tb10.61.2410, Tb10.389.1650, Tb10.6k15.0110, Tb10.6k15.0680, Tb10.6k15.1000, Tb10.6k15.1290, Tb10.6k15.3190, Tb10.6k15.3280, Tb10.70.0110, Tb10.70.1790, Tb10.70.2250, Tb09.211.2420, Tb09.211.2205, Tb09.211.1695, Tb09.160.2110, Tb927.7.7300, Tb927.7.320, Tb927.5.3600, Tb927.8.4830, Tb927.8.4790, Tb927.5.1340, Tb927.3.3840, Tb927.3.1140, Tb927.8.2560, Tb927.3.3480, Tb927.7.6980, Tb927.7.2800, Tb927.8.610, Tb927.3.1930, Tb927.3.1770, Tb927.7.5050, Tb927.5.2060, Tb927.5.3020, Tb927.4.890, Tb927.3.5360, Tb927.3.5280, Tb927.8.1930, Tb927.5.2290, Tb927.6.2000, Tb927.6.3160, Tb927.6.1970, Tb927.2.5240, Tb927.2.5850, Tb927.2.2270, Tb927.2.4540 -> Spliceosomal complex
Tb927.3.1780, Tb927.5.4030, Tb927.6.2700, Tb927.7.3120, Tb11.01.7330, Tb11.01.5915, LSM4, Tb11.01.3690, Tb11.01.2940, Tb11.02.0410, Tb11.03.0510, Tb10.61.2410, Tb10.6k15.1000, Tb10.6k15.3190, Tb10.6k15.3280, Tb10.70.0110, Tb10.70.2250, Tb09.211.2205, Tb927.7.7300, Tb927.7.320, Tb927.5.3600, Tb927.8.4830, Tb927.8.4790, Tb927.3.1140, Tb927.8.2560, Tb927.3.3480, Tb927.7.6980, Tb927.3.1770, Tb927.7.5050, Tb927.4.890, Tb927.3.5280, Tb927.5.2290, Tb927.6.2000, Tb927.6.3160, Tb927.6.1970, Tb927.2.5850, Tb927.2.2270, Tb927.2.4540 -> Small nuclear ribonucleoprotein complex, and snRNA binding
Tb927.3.1780, Tb927.5.4030, Tb927.6.2700, Tb927.7.3120, Tb11.01.7330, Tb11.01.5915, LSM4, Tb11.01.3690, Tb10.61.2410, Tb10.6k15.1000, Tb10.6k15.3190, Tb10.6k15.3280, Tb10.70.0110, Tb10.70.2250, Tb09.211.2205, Tb927.7.320, Tb927.5.3600, Tb927.8.4830, Tb927.8.4790, Tb927.3.1140, Tb927.8.2560, Tb927.3.3480, Tb927.7.6980, Tb927.7.5050, Tb927.4.890, Tb927.5.2290, Tb927.6.2000, Tb927.6.3160, Tb927.6.1970, Tb927.2.5850, Tb927.2.2270, Tb927.2.4540 -> Small nuclear ribonucleoprotein complex, and snRNA binding
Tb927.3.1780, Tb927.5.4030, Tb927.6.2700, Tb927.7.3120, Tb11.01.7330, Tb11.01.5915, LSM4, Tb11.01.3690, Tb10.61.2410, Tb10.6k15.3190, Tb10.6k15.3280, Tb10.70.0110, Tb10.70.2250, Tb09.211.2205, Tb927.8.4830, Tb927.8.4790, Tb927.8.2560, Tb927.3.3480, Tb927.7.6980, Tb927.4.890, Tb927.6.2000, Tb927.6.1970, Tb927.2.5850, Tb927.2.2270, Tb927.2.4540 -> Small nuclear ribonucleoprotein complex, and snRNA binding
Tb927.6.2700, Tb927.7.3120, Tb11.01.5915, Tb11.01.3690, Tb10.6k15.3190, Tb10.6k15.3280, Tb10.70.0110, Tb09.211.2205, Tb927.8.4830, Tb927.3.3480, Tb927.7.6980, Tb927.4.890, Tb927.6.2000, Tb927.6.1970, Tb927.2.2270 -> U2 snRNP, and snRNA binding
Tb11.01.3690, Tb10.6k15.3190, Tb10.6k15.3280, Tb10.70.0110, Tb09.211.2205, Tb927.7.6980, Tb927.6.2000, Tb927.2.2270 -> U2 snRNP
Tb927.6.2700, Tb927.7.3120, Tb11.01.5915, Tb927.8.4830, Tb927.3.3480 -> Virion
Tb927.3.1780, Tb11.01.7330, LSM4, Tb927.2.5850, Tb927.2.4540 -> U6 snRNP, and Spliceosomal snRNP assembly
Tb10.6k15.1000, Tb927.5.3600, Tb927.3.1140, Tb927.7.5050, Tb927.6.3160 -> Prespliceosome, and K homology RNA-binding domain
Tb11.01.8090, Tb11.01.2430, Tb11.01.1170, Tb11.02.5650, Tb10.61.0240, Tb10.61.0580, Tb10.406.0650, Tb10.6k15.0280, Tb10.6k15.1950, Tb10.6k15.2020, Tb10.6k15.2030, Tb10.70.4780, Tb09.244.2600, Tb09.160.1520, Tb09.160.1210, TB927.1.1470, TB927.1.750, Tb927.7.3970, Tb927.7.6300, Tb927.7.650, Tb927.7.810, Tb927.5.370, Tb927.5.1130, Tb927.3.3510, Tb927.7.7250, Tb927.7.6830, Tb927.8.5990, Tb927.8.7340, Tb927.8.7350, Tb927.5.3330, Tb927.7.5200, Tb927.5.2890, Tb927.4.1940, Tb927.2.5320 -> Mostly uncharacterized, incl. Sialidase family, and Sugar transport
Tb11.01.7080, Tb11.01.2520, Tb11.02.3460, Tb10.6k15.0110, Tb10.6k15.0680, Tb10.6k15.1290, Tb10.70.1790, Tb09.211.2420, Tb09.211.1695, Tb09.160.2110, Tb927.5.1340, Tb927.3.3840, Tb927.7.2800, Tb927.8.610, Tb927.3.1930, Tb927.5.2060, Tb927.5.3020, Tb927.8.1930, Tb927.2.5240 -> Prp19 complex, and Catalytic step 2 spliceosome
Tb11.01.7080, Tb11.01.2520, Tb11.02.3460, Tb10.6k15.0110, Tb10.6k15.0680, Tb09.211.2420, Tb09.211.1695, Tb09.160.2110, Tb927.3.3840, Tb927.5.2060, Tb927.8.1930, Tb927.2.5240 -> Mixed, incl. Prp19 complex, and U5 snRNA binding
Tb11.01.7080, Tb10.6k15.0110, Tb09.160.2110, Tb927.5.2060, Tb927.8.1930, Tb927.2.5240 -> Prp19 complex, and U5 snRNA binding
Tb11.01.2430, Tb11.01.1170, Tb11.02.5650, Tb10.61.0240, Tb10.61.0580, Tb10.6k15.0280, Tb10.6k15.2020, Tb10.6k15.2030, Tb09.244.2600, Tb09.160.1210, TB927.1.1470, TB927.1.750, Tb927.7.3970, Tb927.7.650, Tb927.7.810, Tb927.5.1130, Tb927.7.7250, Tb927.7.6830, Tb927.8.7340, Tb927.5.2890, Tb927.2.5320 -> Mostly uncharacterized, incl. Sugar transport, and Sialidase family
